alpha-Linolenic acid metabolism - Rhizorhabdus wittichii RW1
KEGG pathway swi00592
Organism: Rhizorhabdus wittichii RW1 (Prokaryotes > Bacteria > Alphaproteobacteria > Rhizorhabdus)
Projected from a reference pathway through KEGG orthologs, so not all of it need apply to this organism.
Class: Metabolism > Lipid metabolism

Reactions:
3-Oxo-OPC8-CoA => OPC6-CoA. OPC6-CoA + Acetyl-CoA <=> CoA + 3-Oxo-OPC8-CoA (R07891, EC 2.3.1.16). Catalysed by acetyl-CoA acyltransferase: Swit_1006, Swit_2000, Swit_3630, Swit_3636, Swit_3795.
3-Oxo-OPC6-CoA => OPC4-CoA. OPC4-CoA + Acetyl-CoA <=> CoA + 3-Oxo-OPC6-CoA (R07895, EC 2.3.1.16). Catalysed by acetyl-CoA acyltransferase: Swit_1006, Swit_2000, Swit_3630, Swit_3636, Swit_3795.
3-Oxo-OPC4-CoA => (+)-7-Isojasmonic acid CoA. (+)-7-Isojasmonic acid CoA + Acetyl-CoA <=> CoA + 3-Oxo-OPC4-CoA (R07899, EC 2.3.1.16). Catalysed by acetyl-CoA acyltransferase: Swit_1006, Swit_2000, Swit_3630, Swit_3636, Swit_3795.
